Pathway: Taurine and hypotaurine metabolism - Corynebacterium appendicis
KEGG pathway capp00430
Organism: Corynebacterium appendicis (Prokaryotes > Bacteria > Actinomycetota > Corynebacterium)
The steps and any description are KEGG's general ones. This genome's genes are matched to them by orthology.
Class: Metabolism > Metabolism of other amino acids

Phosphate acetyltransferase-acetate kinase pathway, acetyl-CoA => acetate (module M00579, complete in this genome):
1) Acetyl-CoA <=> Acetyl phosphate. Acetyl-CoA + Orthophosphate <=> CoA + Acetyl phosphate (R00230, EC 2.3.1.8). Catalysed by phosphate acetyltransferase: pta (CAPP_10090).
2) Acetyl phosphate <=> Acetate. ATP + Acetate <=> ADP + Acetyl phosphate (R00315, EC 2.7.2.1). Catalysed by acetate kinase: ackA (CAPP_10085).

Modules complete in this genome:
Phosphate acetyltransferase-acetate kinase pathway, acetyl-CoA => acetate (M00579)
